A KEGG organism pathway
Organism: Corynebacterium auriscanis (Prokaryotes > Bacteria > Actinomycetota > Corynebacterium)
Genes are placed on KEGG's reference pathway by orthology. The organism may not use every step.
Only part of this genome's gene assignments is listed here.

[Reaction sequence 1]
1) Decaprenol phosphate + UDP-N-acetyl-D-glucosamine => GlcNAc-pyrophosphoryldecaprenol. UDP-N-acetyl-D-glucosamine + Decaprenol phosphate <=> UMP + GlcNAc-pyrophosphoryldecaprenol (R12075, EC 2.7.8.35). Catalysed by UDP-GlcNAc:undecaprenyl-phosphate/decaprenyl-phosphate GlcNAc-1-phosphate transferase: wecA (CAURIC_07285).
2) GlcNAc-pyrophosphoryldecaprenol + dTDP-L-rhamnose => Rhamnosyl-N-acetyl-glucosaminyl-decaprenyl diphosphate. dTDP-L-rhamnose + GlcNAc-pyrophosphoryldecaprenol <=> dTDP + Rhamnosyl-N-acetyl-glucosaminyl-decaprenyl diphosphate (R12077, EC 2.4.1.289). Catalysed by N-acetylglucosaminyl-diphospho-decaprenol L-rhamnosyltransferase: wbbL (CAURIC_08960).
3) Rhamnosyl-N-acetyl-glucosaminyl-decaprenyl diphosphate + UDP-alpha-D-galactofuranose => Glycolipid 3. UDP-alpha-D-galactofuranose + Rhamnosyl-N-acetyl-glucosaminyl-decaprenyl diphosphate <=> UDP + Glycolipid 3 (R12078, EC 2.4.1.287). Catalysed by rhamnopyranosyl-N-acetylglucosaminyl-diphospho-decaprenol beta-1,3/1,4-galactofuranosyltransferase: glfT2 (CAURIC_11085).
4) Glycolipid 3 => Glycolipid 4. UDP-alpha-D-galactofuranose + Glycolipid 3 <=> UDP + Glycolipid 4 (R12079, EC 2.4.1.287). Catalysed by rhamnopyranosyl-N-acetylglucosaminyl-diphospho-decaprenol beta-1,3/1,4-galactofuranosyltransferase: glfT2.
5) Glycolipid 4 => Glycolipid 5. UDP-alpha-D-galactofuranose + Glycolipid 4 <=> UDP + Glycolipid 5 (R12080, EC 2.4.1.288). Catalysed by galactofuranosylgalactofuranosylrhamnosyl-N-acetylglucosaminyl-diphospho-decaprenol beta-1,5/1,6-galactofuranosyltransferase: glfT1 (CAURIC_00995).

[Other genes on the map]
- aftA (CAURIC_00780): galactan 5-O-arabinofuranosyltransferase [K13686; EC 2.4.2.46]
- aftD (CAURIC_01225): arabinofuranan 3-O-arabinosyltransferase [K16648; EC 2.4.2.-]
- lytR (CAURIC_08970): cell wall biosynthesis protein [K27775]

This pathway is Arabinogalactan biosynthesis - Mycobacterium - Corynebacterium auriscanis.
KEGG pathway caus00572
Class: Metabolism > Glycan biosynthesis and metabolism

[Modules complete in this genome]
- Galactofuranan biosynthesis, decaprenyl phosphate + UDP-GlcNAc (+ dTDP-Rha/UDP-Galf) => GL-5 (M00888)
